# Cytoskeleton organisation > microfilament network > actin polymerisation > actin capping protein heterodimer > component beta

Organism: Marchantia polymorpha
Source: MapMan bin assignment (MapMan store resource 538)

Genes assigned to this bin (1):
- mapoly0006s0028

Identifier: 20.2.2.7.2
Parent bin: Cytoskeleton organisation > microfilament network > actin polymerisation > actin capping protein heterodimer
